Path2Models BMID000000141088: Tetracycline biosynthesis
Organism: Caenorhabditis briggsae
1 reaction and 1 gene.
The model assigns no subsystems; reactions are grouped by the KEGG pathway of their KEGG reaction, so a group may be only a fragment of its pathway. Arrows are two-way because the pipeline did not curate directions.

1. Acetyl-CoA:carbon-dioxide ligase (ADP-forming) (MNXR358_i), EC 6.4.1.2
   H(+) + malonyl-CoA(5-) + ADP + phosphate <-> acetyl-CoA(4-) + ATP + bicarbonate  (intracellular)
   Genes: CBG07699